Organism: Nibricoccus aquaticus. Proteins placed by automatic annotation (unreviewed entries).

Member: enoyl-[acyl-carrier-protein] reductase (NADH) (EC 1.3.1.9); trans-2-enoyl-CoA reductase (NAD(+)) (EC 1.3.1.44). Genes: fabV (CMV30_15980, A0A290QA68)
  a 2,3-saturated acyl-[ACP] + NAD(+) = a (2E)-enoyl-[ACP] + NADH + H(+) [RHEA:10240]
  a 2,3-saturated acyl-CoA + NAD(+) = a (2E)-enoyl-CoA + NADH + H(+) [RHEA:18177]
Member: beta-ketoacyl-[acyl-carrier-protein] synthase III (EC 2.3.1.180). Genes: fabH (CMV30_02450, A0A290QEY3)
  malonyl-[ACP] + acetyl-CoA + H(+) = 3-oxobutanoyl-[ACP] + CO2 + CoA [RHEA:12080]
Member: 3-oxoacyl-[acyl-carrier-protein] reductase (EC 1.1.1.100). Genes: fabG (CMV30_16385, A0A290Q9N3)
  a (3R)-hydroxyacyl-[ACP] + NADP(+) = a 3-oxoacyl-[ACP] + NADPH + H(+) [RHEA:17397]
Member: beta-ketoacyl-[acyl-carrier-protein] synthase I (EC 2.3.1.41); beta-ketoacyl-[acyl-carrier-protein] synthase II (EC 2.3.1.179). Genes: fabF (CMV30_16395, A0A290QAX7)
  a fatty acyl-[ACP] + malonyl-[ACP] + H(+) = a 3-oxoacyl-[ACP] + holo-[ACP] + CO2 [RHEA:22836]
  (9Z)-hexadecenoyl-[ACP] + malonyl-[ACP] + H(+) = 3-oxo-(11Z)-octadecenoyl-[ACP] + holo-[ACP] + CO2 [RHEA:55040]
Other members. Genes: acpP (CMV30_16390, A0A290QGJ8), accB (CMV30_10095, A0A290QIC5)

Pathway: fatty acid biosynthesis (lipid metabolism) in Nibricoccus aquaticus.
